N-acetylmuramate degradation in Aerococcus agrisoli

Class: Amino-sugar metabolism. Proteins placed by automatic annotation (unreviewed entries).

Member: N-acetylmuramic acid 6-phosphate etherase (EC 4.2.1.126). Genes: murQ (EF384_06820, A0A3N4G8N7)
  N-acetyl-D-muramate 6-phosphate + H2O = N-acetyl-D-glucosamine 6-phosphate + (R)-lactate [RHEA:26410]
